Regulon: Potri.014G106800 targets
Species: Populus trichocarpa
Database: PlantRegMap
Method: promoter motif matches that lie in conserved elements or pass the FunTFBS conservation filter

Targets with a functional binding site (FunTFBS) (25):
Potri.001G097500, Potri.001G281300, Potri.001G289200, Potri.002G201400, Potri.005G239300, Potri.006G029500, Potri.006G072300, Potri.008G011900, Potri.008G128100, Potri.008G131400, Potri.009G102400, Potri.010G082000, Potri.010G253600, Potri.011G043200, Potri.011G132900, Potri.012G056900, Potri.013G142500, Potri.013G142600, Potri.014G008900, Potri.014G032600, Potri.014G056500, Potri.014G194700, Potri.015G099300, Potri.016G131000, Potri.019G034000

Targets with a motif in a conserved element (20):
Potri.013G119400, Potri.012G122800, Potri.007G071100, Potri.003G060300, Potri.012G123600, Potri.003G110800, Potri.002G125900, Potri.001G410200, Potri.001G315900, Potri.012G031100, Potri.T137400, Potri.008G178300, Potri.007G051800, Potri.019G065600, Potri.001G392900, Potri.001G247000, Potri.002G085600, Potri.018G083900, Potri.003G057900, Potri.009G133400
